EMBL GEMs Lactobacillus perolens DSM 12744: Purine and Pyrimidine Biosynthesis
Organism: Lactobacillus perolens DSM 12744
24 reactions and 24 genes.
The model file names no subsystems; reactions are grouped by the subsystem or pathway that their identifiers have in BiGG, VMH, KEGG or MetaCyc, so a group may be only a fragment of its pathway.

1. Phosphoribosylaminoimidazole carboxylase (mutase rxn) (AIRC3), EC 5.4.99.18
   5-amino-1-(5-phospho-D-ribosyl)imidazole-4-carboxylate <=> 5-phosphoribosyl-5-carboxyaminoimidazole  (cytosol)
   Genes: WP_057818858.1

2. Aspartate carbamoyltransferase (ASPCT), EC 2.1.3.2
   L-Aspartate + Carbamoyl phosphate => N-Carbamoyl-L-aspartate + H+ + Phosphate  (cytosol)
   Genes: WP_057822439.1

3. Dihydroorotase (DHORTS), EC 3.5.2.3
   (S)-Dihydroorotate + H2O <=> N-Carbamoyl-L-aspartate + H+  (cytosol)
   Genes: WP_057822452.1

4. CTP synthase (glutamine) (CTPS2), EC 6.3.4.2
   ATP + L-Glutamine + H2O + UTP => ADP + CTP + L-Glutamate + 2 H+ + Phosphate  (cytosol)
   Genes: WP_057822302.1

5. Dihydoorotic acid dehydrogenase  irreversible (DHORDi), EC 1.3.99.11
   (S)-Dihydroorotate + O2 => Hydrogen peroxide + Orotate  (cytosol)
   Genes: WP_057820127.1

6. Orotate phosphoribosyltransferase (ORPT), EC 2.4.2.10
   Orotidine 5'-phosphate + Diphosphate <=> Orotate + 5-Phospho-alpha-D-ribose 1-diphosphate  (cytosol)
   Genes: WP_057822103.1

7. Glutamine phosphoribosyldiphosphate amidotransferase (GLUPRT), EC 2.4.2.14
   L-Glutamine + H2O + 5-Phospho-alpha-D-ribose 1-diphosphate => L-Glutamate + Diphosphate + 5-Phospho-beta-D-ribosylamine  (cytosol)
   Genes: WP_057818846.1

8. Phosphoribosylglycinamide synthase (PRAGSr), EC 6.3.4.13
   ATP + Glycine + 5-Phospho-beta-D-ribosylamine <=> ADP + N1-(5-Phospho-D-ribosyl)glycinamide + H+ + Phosphate  (cytosol)
   Genes: WP_057818838.1 or WP_057818844.1

9. Phosphoribosylglycinamide formyltransferase (GARFT), EC 2.1.2.2
   10-Formyltetrahydrofolate + N1-(5-Phospho-D-ribosyl)glycinamide <=> N2-Formyl-N1-(5-phospho-D-ribosyl)glycinamide + H+ + 5,6,7,8-Tetrahydrofolate  (cytosol)
   Genes: WP_057818842.1

10. Phosphoribosylformylglycinamidine synthase (PRFGS), EC 6.3.5.3
   ATP + N2-Formyl-N1-(5-phospho-D-ribosyl)glycinamide + L-Glutamine + H2O => ADP + 2-(Formamido)-N1-(5-phospho-D-ribosyl)acetamidine + L-Glutamate + H+ + Phosphate  (cytosol)
   Genes: WP_057818850.1

11. Phosphoribosylaminoimidazole synthase (PRAIS), EC 6.3.3.1
   ATP + 2-(Formamido)-N1-(5-phospho-D-ribosyl)acetamidine => ADP + 5-amino-1-(5-phospho-D-ribosyl)imidazole + 2 H+ + Phosphate  (cytosol)
   Genes: WP_057818844.1

12. Phosphoribosylaminoimidazole carboxylase (AIRC2), EC 6.3.4.18
   5-amino-1-(5-phospho-D-ribosyl)imidazole + ATP + Bicarbonate => 5-phosphoribosyl-5-carboxyaminoimidazole + ADP + H+ + Phosphate  (cytosol)
   Genes: WP_083487538.1

13. Phosphoribosylaminoimidazolecarboxamide formyltransferase (AICART), EC 2.1.2.3
   10-Formyltetrahydrofolate + 5-Amino-1-(5-Phospho-D-ribosyl)imidazole-4-carboxamide <=> 5-Formamido-1-(5-phospho-D-ribosyl)imidazole-4-carboxamide + 5,6,7,8-Tetrahydrofolate  (cytosol)
   Genes: WP_057818840.1

14. IMP cyclohydrolase (IMPC), EC 3.5.4.10
   H2O + IMP <=> 5-Formamido-1-(5-phospho-D-ribosyl)imidazole-4-carboxamide  (cytosol)
   Genes: WP_057818840.1

15. Orotidine-5'-phosphate decarboxylase (OMPDC), EC 4.1.1.23
   H+ + Orotidine 5'-phosphate => CO2 + UMP  (cytosol)
   Genes: WP_057822100.1

16. Phosphoribosylaminoimidazolesuccinocarboxamide synthase (PRASCSi), EC 6.3.2.6
   5-amino-1-(5-phospho-D-ribosyl)imidazole-4-carboxylate + L-Aspartate + ATP => (S)-2-[5-Amino-1-(5-phospho-D-ribosyl)imidazole-4-carboxamido]succinate + ADP + H+ + Phosphate  (cytosol)
   Genes: WP_057818854.1

17. Adenylosuccinate lyase (ADSL2r), EC 4.3.2.2
   (S)-2-[5-Amino-1-(5-phospho-D-ribosyl)imidazole-4-carboxamido]succinate <=> 5-Amino-1-(5-Phospho-D-ribosyl)imidazole-4-carboxamide + Fumarate  (cytosol)
   Genes: WP_057821010.1

18. Adenylsuccinate lyase (ADSL1r), EC 4.3.2.2
   N6-(1,2-Dicarboxyethyl)-AMP <=> AMP + Fumarate  (cytosol)
   Genes: WP_057821010.1

19. Fumarate dependent DHORD (DHORDfum), EC 1.3.98.1
   (S)-Dihydroorotate + Fumarate => Orotate + Succinate  (cytosol)
   Genes: WP_057820127.1

20. Adenylosuccinate synthase (ADSS), EC 6.3.4.4
   L-Aspartate + GTP + IMP => N6-(1,2-Dicarboxyethyl)-AMP + GDP + 2 H+ + Phosphate  (cytosol)
   Genes: WP_057820792.1

21. Guanylate kinase  GMPdATP (GK2), EC 2.7.4.8
   DATP + GMP <=> DADP + GDP  (cytosol)
   Genes: WP_057819811.1 or WP_057821993.1

22. GMP reductase (GMPR), EC 1.7.1.7
   GMP + 2 H+ + NADPH => IMP + NADP+ + Ammonium  (cytosol)
   Genes: WP_057819691.1

23. IMP dehydrogenase (IMPD), EC 1.1.1.205
   H2O + IMP + NAD+ => H+ + NADH + Xanthosine 5'-phosphate  (cytosol)
   Genes: WP_057818982.1 or WP_057821143.1

24. GMP synthase (GMPS2), EC 6.3.5.2
   ATP + L-Glutamine + H2O + Xanthosine 5'-phosphate => AMP + L-Glutamate + GMP + 2 H+ + Diphosphate  (cytosol)
   Genes: WP_057818186.1 or WP_057821962.1

Genes: WP_057821010.1, WP_057820792.1, WP_057818840.1, WP_083487538.1, WP_057818858.1, WP_057822439.1, WP_057822302.1, WP_057820127.1, WP_057822452.1, WP_057818842.1, WP_057819811.1, WP_057821993.1, WP_057818846.1, WP_057819691.1, WP_057818186.1, WP_057821962.1, WP_057818982.1, WP_057821143.1, WP_057822100.1, WP_057822103.1, WP_057818838.1, WP_057818844.1, WP_057818854.1, WP_057818850.1